CDH2: predicted functional interactions
Reactome functional interaction network. Organism: Homo sapiens.

- CDH2 has a predicted functional interaction (classifier score) with ARVCF (0.93), CDH11 (0.94), PKP4 (0.93), PSEN1 (0.91), PTPRK (0.91), RET (0.93).